Isopentenyl diphosphate biosynthesis via DXP pathway in Phreatobacter cathodiphilus

Class: Isoprenoid biosynthesis. Proteins placed by automatic annotation (unreviewed entries).

Sub-pathway: isopentenyl diphosphate from 1-deoxy-D-xylulose 5-phosphate
Step 1 of 6: 1-deoxy-D-xylulose-5-phosphate reductoisomerase (EC 1.1.1.267). Genes: dxr (C6569_07820, A0A2S0NA04)
  2-C-methyl-D-erythritol 4-phosphate + NADP(+) = 1-deoxy-D-xylulose 5-phosphate + NADPH + H(+) [RHEA:13717]
Step 3 of 6: 4-(cytidine 5'-diphospho)-2-C-methyl-D-erythritol kinase (EC 2.7.1.148). Genes: ispE (C6569_11370, A0A2S0NBV1)
  4-CDP-2-C-methyl-D-erythritol + ATP = 4-CDP-2-C-methyl-D-erythritol 2-phosphate + ADP + H(+) [RHEA:18437]
Step 4 of 6: 2-C-methyl-D-erythritol 2,4-cyclodiphosphate synthase (EC 4.6.1.12); 2-C-methyl-D-erythritol 4-phosphate cytidylyltransferase (EC 2.7.7.60). Genes: ispDF (C6569_07640, A0A2S0N9U4)
  4-CDP-2-C-methyl-D-erythritol 2-phosphate = 2-C-methyl-D-erythritol 2,4-cyclic diphosphate + CMP [RHEA:23864]
  2-C-methyl-D-erythritol 4-phosphate + CTP + H(+) = 4-CDP-2-C-methyl-D-erythritol + diphosphate [RHEA:13429]
Step 5 of 6: (E)-4-hydroxy-3-methylbut-2-enyl-diphosphate synthase (flavodoxin) (EC 1.17.7.3). Genes: ispG (C6569_20775, A0A2S0NH80)
  (2E)-4-hydroxy-3-methylbut-2-enyl diphosphate + oxidized [flavodoxin] + H2O + 2 H(+) = 2-C-methyl-D-erythritol 2,4-cyclic diphosphate + reduced [flavodoxin] [RHEA:43604]
Step 6 of 6: 4-hydroxy-3-methylbut-2-enyl diphosphate reductase (EC 1.17.7.4). Genes: ispH (C6569_12055, A0A2S0NC50)
  dimethylallyl diphosphate + 2 oxidized [2Fe-2S]-[ferredoxin] + H2O = (2E)-4-hydroxy-3-methylbut-2-enyl diphosphate + 2 reduced [2Fe-2S]-[ferredoxin] + 2 H(+) [RHEA:24825]
  isopentenyl diphosphate + 2 oxidized [2Fe-2S]-[ferredoxin] + H2O = (2E)-4-hydroxy-3-methylbut-2-enyl diphosphate + 2 reduced [2Fe-2S]-[ferredoxin] + 2 H(+) [RHEA:24488]
